Carbapenem biosynthesis - Microbacterium horticulturae
KEGG pathway mhot00332
Organism: Microbacterium horticulturae (Prokaryotes > Bacteria > Actinomycetota > Microbacterium)
Derived from the reference map by orthology, which does not show that the pathway is active here.
Only part of this genome's gene assignments is listed here.
Class: Metabolism > Biosynthesis of other secondary metabolites

Reactions:
  L-Glutamate => L-Glutamyl 5-phosphate. ATP + L-Glutamate <=> ADP + L-Glutamyl 5-phosphate (R00239, EC 2.7.2.11). Catalysed by glutamate 5-kinase: proB (PU630_07210).
